# Burkholderia multivorans ATCC BAA-247

Carbohydrate-active enzymes of this genome, by CAZy family (locus or protein name [GenBank protein]).
Taxonomy ID: 985079
Lineage: cellular organisms; Bacteria; Pseudomonadati; Pseudomonadota; Betaproteobacteria; Burkholderiales; Burkholderiaceae; Burkholderia; Burkholderia cepacia complex; Burkholderia multivorans
Glycoside Hydrolases (GH) in 39 proteins; GlycosylTransferases (GT) in 58 proteins; Carbohydrate Esterases (CE) in 4 proteins; Carbohydrate-Binding Modules (CBM) in 10 proteins

GH2
  NP80_4238 [AJY16114.1]
GH3
  NP80_1241 [AJY19824.1]
  NP80_4223 [AJY16484.1]
GH8
  NP80_1474 [AJY19012.1]
GH13
  NP80_5559 (TreS) [AJY14803.1]
  NP80_5554 (TreY) [AJY14848.1]
GH15
  NP80_2444 [AJY19460.1]
  NP80_5574 [AJY14935.1]
GH23
  NP80_3153 [AJY18533.1]
  NP80_1434 [AJY17394.1]
  NP80_1042 [AJY17346.1]
  NP80_5026 [AJY15631.1]
GH23+CBM50+CBM50
  NP80_1374 [AJY18826.1]
GH28
  NP80_3332 [AJY15659.1]
  NP80_5676 (PglA) [AJY15062.1]
GH37
  NP80_4804 [AJY16556.1]
GH42
  NP80_3358 [AJY16745.1]
GH73
  NP80_3136 (FlgJ) [AJY17915.1]
GH77
  NP80_5555 (MalQ) [AJY14958.1]
GH87
  NP80_4233 [AJY16512.1]
  NP80_4836 [AJY16349.1]
GH102
  NP80_571 [AJY17746.1]
GH103
  NP80_1157 (MltB) [AJY18957.1]
GH104
  NP80_2487 [AJY18889.1]
  NP80_2164 [AJY18733.1]
GH176
  NP80_4862 [AJY16931.1]
GHnc
  NP80_194 [AJY17341.1]
  NP80_4784 [AJY15560.1]
  NP80_1462 [AJY19868.1]
  NP80_975 [AJY18923.1]
  NP80_327 (RlpA) [AJY18560.1]
  NP80_1954 [AJY18489.1]
GHnc+GH13
  NP80_5560 [AJY14822.1]
GT1
  NP80_3712 [AJY15465.1]
GT2
  NP80_898 [AJY19343.1]
  NP80_888 [AJY17253.1]
  NP80_5510 [AJY14905.1]
  NP80_111 (fragment) [AJY19346.1]
  NP80_4208 [AJY16505.1]
  NP80_2431 [AJY18775.1]
  NP80_890 [AJY18912.1]
  NP80_1920 [AJY17828.1]
  NP80_3300 [AJY16988.1]
  NP80_4134 (PgaC) [AJY17076.1]
  NP80_2430 [AJY17740.1]
  NP80_5515 [AJY15167.1]
  NP80_1479 (BcsA) [AJY17371.1]
GT2+GH26
  NP80_4777 [AJY16678.1]
GT2+GT4
  NP80_889 [AJY18254.1]
GT4
  NP80_4229 [AJY15495.1]
  NP80_2392 [AJY19744.1]
  NP80_4231 [AJY17135.1]
  NP80_1266 [AJY18137.1]
  NP80_1946 [AJY18898.1]
  NP80_5519 [AJY14884.1]
  NP80_897 [AJY19529.1]
  NP80_292 [AJY17434.1]
  NP80_4232 [AJY16327.1]
  NP80_5512 [AJY15184.1]
GT4+GT4
  NP80_3960 [AJY15454.1]
GT9
  NP80_2773 (WaaF) [AJY17943.1]
  NP80_1077 (WaaC) [AJY19538.1]
  NP80_2433 [AJY18175.1]
  NP80_5511 [AJY15057.1]
  NP80_5599 [AJY14790.1]
  NP80_901 (WaaC) [AJY17279.1]
  NP80_5508 [AJY15137.1]
  NP80_5601 [AJY15091.1]
GT19
  NP80_2065 (LpxB) [AJY17928.1]
GT20
  NP80_1264 (OtsA) [AJY17600.1]
  NP80_2541 (OtsA) [AJY18282.1]
  NP80_4432 (OtsA) [AJY16740.1]
GT21
  NP80_1276 [AJY17690.1]
GT28
  NP80_597 (MurG) [AJY19074.1]
GT30
  NP80_903 [AJY19022.1]
GT41
  NP80_281 [AJY19912.1]
GT51
  NP80_3211 [AJY15555.1]
  NP80_2014 [AJY17975.1]
  NP80_5089 [AJY16038.1]
  NP80_4519 (PbpC) [AJY16155.1]
  NP80_4359 [AJY16547.1]
  NP80_432 [AJY18492.1]
  NP80_650 (MtgA) [AJY18096.1]
GT83
  NP80_1917 [AJY17556.1]
GT104
  NP80_1244 [AJY18278.1]
GT119
  NP80_596 (FtsW) [AJY17545.1]
  NP80_37 (MrdB) [AJY19651.1]
GT121
  NP80_110 [AJY20006.1]
  NP80_2432 [AJY17933.1]
GTnc
  NP80_5600 [AJY14883.1]
CE4
  NP80_2028 [AJY18615.1]
CE4+GH153
  NP80_4135 (PgaB) [AJY15746.1]
CE9
  NP80_2940 (NagA) [AJY20150.1]
CE11
  NP80_604 (LpxC) [AJY18608.1]
CBM32
  NP80_4993 [AJY16798.1]
CBM48+GH13
  NP80_5557 (GlgX) [AJY14804.1]
  NP80_5556 (TreZ) [AJY15027.1]
CBM50
  NP80_1940 [AJY17884.1]
  NP80_1881 [AJY18630.1]
  NP80_1424 [AJY19435.1]
  NP80_3902 [AJY16280.1]
  NP80_4559 [AJY16834.1]
CBMnc+GH13
  NP80_5558 (GlgB) [AJY15155.1]